# Quorum sensing - Rickettsia australis
KEGG pathway rau02024
Organism: Rickettsia australis (Prokaryotes > Bacteria > Alphaproteobacteria > Rickettsia)
Projected from a reference pathway through KEGG orthologs, so not all of it need apply to this organism.
Class: Cellular Processes > Cellular community - prokaryotes

[Genes]
- MC5_00580: membrane protein insertase [K03217]
- secE (MC5_07185): preprotein translocase subunit SecE [K03073]
- secG (MC5_00785): preprotein translocase subunit SecG [K03075]
- secY (MC5_02890): preprotein translocase subunit SecY [K03076]
- yajC (MC5_03410): preprotein translocase subunit YajC [K03210]
- MC5_03480: preprotein translocase subunit SecA [K03070; EC 7.4.2.8]
- MC5_01820: signal recognition particle-docking protein FtsY [K03110]
- MC5_00745: preprotein translocase subunit SecB [K03071]
- MC5_06960: signal recognition particle protein [K03106; EC 3.6.5.4]
